AGORA2 Bacteroides xylanisolvens ERR2221366: Pentose phosphate pathway
Organism: Bacteroides xylanisolvens ERR2221366
20 reactions and 21 genes.

reaction | equation | compartment | EC | gene rule | PMID
Deoxyribokinase | ATP + 2-deoxy-D-ribose -> 2-deoxy-D-ribose 5-phosphate(2-) + ADP + H+ | cytosol | 2.7.1.15 | ERR2221366.contigs.RAST.CDS.2973 or ERR2221366.contigs.RAST.CDS.1065 | -
2-Deoxy-D-ribose-5-phosphate acetaldehyde-lyase | 2-deoxy-D-ribose 5-phosphate(2-) <-> Acetaldehyde + Glyceraldehyde 3-phosphate | cytosol | 4.1.2.4 | ERR2221366.contigs.RAST.CDS.280 | -
2-dehydro-3-deoxy-D-gluconate-6-phosphate | 2-Dehydro-3-deoxy-D-gluconate 6-phosphate <-> Glyceraldehyde 3-phosphate + Pyruvate | cytosol | 4.1.2.14 | ERR2221366.contigs.RAST.CDS.2567 and ERR2221366.contigs.RAST.CDS.2567 | -
Transaldolase | Glyceraldehyde 3-phosphate + Sedoheptulose 7-phosphate <-> D-Erythrose 4-phosphate + D-Fructose 6-phosphate | cytosol | 2.2.1.2 | ERR2221366.contigs.RAST.CDS.5431 | -
Sedoheptulose 1,7-bisphosphate D-glyceraldehyde-3-phosphate-lyase | Sedoheptulose 1,7-bisphosphate <-> Dihydroxyacetone phosphate + D-Erythrose 4-phosphate | cytosol | 4.1.2.13 | ERR2221366.contigs.RAST.CDS.1013 or ERR2221366.contigs.RAST.CDS.5430 | -
Transketolase | D-Erythrose 4-phosphate + D-xylulose 5-phosphate(2-) <-> D-Fructose 6-phosphate + Glyceraldehyde 3-phosphate | cytosol | 2.2.1.1 | ERR2221366.contigs.RAST.CDS.5305 or ERR2221366.contigs.RAST.CDS.4323 or ERR2221366.contigs.RAST.CDS.4324 | -
Transketolase | alpha-D-Ribose 5-phosphate + D-xylulose 5-phosphate(2-) <-> Glyceraldehyde 3-phosphate + Sedoheptulose 7-phosphate | cytosol | 2.2.1.1 | ERR2221366.contigs.RAST.CDS.5305 or ERR2221366.contigs.RAST.CDS.4323 or ERR2221366.contigs.RAST.CDS.4324 | -
ATPSedoheptulose 7-phosphate 1-phosphotransferase | ATP + Sedoheptulose 7-phosphate -> ADP + H+ + Sedoheptulose 1,7-bisphosphate | cytosol | 2.7.1.11 | ERR2221366.contigs.RAST.CDS.3851 or ERR2221366.contigs.RAST.CDS.3373 | -
beta-D-Glucose-6-phosphateNADP+ 1-oxoreductase | beta-D-glucose 6-phosphate + NADP+ <-> 6-phospho-D-glucono-1,5-lactone + H+ + NADPH | cytosol | 1.1.1.49 | ERR2221366.contigs.RAST.CDS.2087 | -
6-Phosphogluconolactonase | 6-phospho-D-glucono-1,5-lactone + H2O -> 6-Phospho-D-gluconate + H+ | cytosol | 3.1.1.31 | ERR2221366.contigs.RAST.CDS.2088 | -
Phosphogluconate Dehydrogenase | 6-Phospho-D-gluconate + NADP+ -> CO2 + NADPH + D-ribulose 5-phosphate(2-) | cytosol | 1.1.1.351, 1.1.1.44 | ERR2221366.contigs.RAST.CDS.5017 | -
Ribulose 5-Phosphate 3-Epimerase | D-ribulose 5-phosphate(2-) <-> D-xylulose 5-phosphate(2-) | cytosol | 5.1.3.1 | ERR2221366.contigs.RAST.CDS.1118 | -
Ribose-5-Phosphate Isomerase | alpha-D-Ribose 5-phosphate <-> D-ribulose 5-phosphate(2-) | cytosol | 5.3.1.6 | ERR2221366.contigs.RAST.CDS.3340 or ERR2221366.contigs.RAST.CDS.5304 | -
phosphogluconate dehydrogenase, NAD-dependent | 6-Phospho-D-gluconate + NAD+ -> CO2 + NADH + D-ribulose 5-phosphate(2-) | cytosol | - | ERR2221366.contigs.RAST.CDS.5017 | -
glucose 6-phosphate dehydrogenase | D-Glucose 6-phosphate + NADP+ -> 6-phospho-D-glucono-1,5-lactone + H+ + NADPH | cytosol | - | ERR2221366.contigs.RAST.CDS.2087 | -
Ribokinase | ATP + D-ribose -> ADP + H+ + alpha-D-Ribose 5-phosphate | cytosol | 2.7.1.15 | ERR2221366.contigs.RAST.CDS.1065 or ERR2221366.contigs.RAST.CDS.2973 | -
Phosphoribosylpyrophosphate Synthetase | ATP + alpha-D-Ribose 5-phosphate <-> AMP + H+ + 5-Phospho-alpha-D-ribose 1-diphosphate | cytosol | 2.7.6.1 | ERR2221366.contigs.RAST.CDS.4242 | -
D-Ribulokinase | ATP + D-ribulose -> ADP + H+ + D-ribulose 5-phosphate(2-) | cytosol | 2.7.1.47 | ERR2221366.contigs.RAST.CDS.5308 | -
L-ribulokinase (L-ribulose) | ATP + L-Ribulose -> ADP + H+ + L-Ribulose 5-phosphate | cytosol | 2.7.1.16 | ERR2221366.contigs.RAST.CDS.5308 | -
Xylulokinase | ATP + D-xylulose -> ADP + H+ + D-xylulose 5-phosphate(2-) | cytosol | 2.7.1.17 | ERR2221366.contigs.RAST.CDS.3220 | -

Genes: ERR2221366.contigs.RAST.CDS.2973, ERR2221366.contigs.RAST.CDS.1065, ERR2221366.contigs.RAST.CDS.280, ERR2221366.contigs.RAST.CDS.2567, ERR2221366.contigs.RAST.CDS.1013, ERR2221366.contigs.RAST.CDS.5430, ERR2221366.contigs.RAST.CDS.2087, ERR2221366.contigs.RAST.CDS.5017, ERR2221366.contigs.RAST.CDS.3851, ERR2221366.contigs.RAST.CDS.3373, ERR2221366.contigs.RAST.CDS.2088, ERR2221366.contigs.RAST.CDS.4242, ERR2221366.contigs.RAST.CDS.5308, ERR2221366.contigs.RAST.CDS.1118, ERR2221366.contigs.RAST.CDS.3340, ERR2221366.contigs.RAST.CDS.5304, ERR2221366.contigs.RAST.CDS.5431, ERR2221366.contigs.RAST.CDS.5305, ERR2221366.contigs.RAST.CDS.4323, ERR2221366.contigs.RAST.CDS.4324, ERR2221366.contigs.RAST.CDS.3220